Valine, leucine and isoleucine degradation in Streptococcus entericus DSM 14446
Subsystem of EMBL GEMs Streptococcus entericus DSM 14446, a genome-scale metabolic model of Streptococcus entericus DSM 14446. It holds 3 reactions and 2 genes.
The model file names no subsystems; reactions are grouped by the subsystem or pathway that their identifiers have in BiGG, VMH, KEGG or MetaCyc, so a group may be only a fragment of its pathway.

1. 2 Methylprop 2 enoyl CoA  2 Methylbut 2 enoyl CoA, EC 4.2.1.17
   H2O + Trans-2-Methylbut-2-enoyl-CoA <=> (S)-3-Hydroxy-2-methylbutyryl-CoA  (cytosol)
   Genes: WP_018369138.1

2. 3 hydroxyacyl CoA dehydrogenase  2 Methylacetoacetyl CoA, EC 1.1.1.35
   Nicotinamide adenine dinucleotide + (S)-3-Hydroxy-2-methylbutyryl-CoA <=> H+ + Nicotinamide adenine dinucleotide - reduced + 2-Methyl-3-acetoacetyl-CoA  (cytosol)

3. 2-Methylacetyl-CoA thiolase, EC 2.3.1.9
   Coenzyme A + 2-Methyl-3-acetoacetyl-CoA => Acetyl-CoA + Propanoyl-CoA  (cytosol)
   Genes: WP_018367396.1